Carbapenem biosynthesis - Cupriavidus cauae
KEGG pathway ccax00332
Organism: Cupriavidus cauae (Prokaryotes > Bacteria > Betaproteobacteria > Cupriavidus)
Projected from a reference pathway through KEGG orthologs, so not all of it need apply to this organism.
Class: Metabolism > Biosynthesis of other secondary metabolites

Reactions:
  L-Glutamate => L-Glutamyl 5-phosphate. ATP + L-Glutamate <=> ADP + L-Glutamyl 5-phosphate (R00239, EC 2.7.2.11). Catalysed by glutamate 5-kinase: proB (KZ686_01245).
  L-Glutamyl 5-phosphate => L-Glutamate 5-semialdehyde. L-Glutamate 5-semialdehyde + Orthophosphate + NADP+ <=> L-Glutamyl 5-phosphate + NADPH + H+ (R03313, EC 1.2.1.41). Catalysed by glutamate-5-semialdehyde dehydrogenase: KZ686_00905.
